A KEGG organism pathway
Organism: Burkholderia anthina (Prokaryotes > Bacteria > Betaproteobacteria > Burkholderia)
Projected from a reference pathway through KEGG orthologs, so not all of it need apply to this organism.
Only part of this genome's gene assignments is listed here.

## Reactions
- D-Glucuronolactone <=> D-Glucarate. D-Glucuronolactone + NAD+ + 2 H2O <=> D-Glucarate + NADH + H+ (R02957, EC 1.2.1.3). Catalysed by aldehyde dehydrogenase (NAD+): JFN94_08895, JFN94_12445, JFN94_19945, JFN94_28570.
- 5-Dehydro-4-deoxy-D-glucarate <=> 2,5-Dioxopentanoate. 5-Dehydro-4-deoxy-D-glucarate <=> 2,5-Dioxopentanoate + H2O + CO2 (R02279, EC 4.2.1.41). Catalysed by 5-dehydro-4-deoxyglucarate dehydratase: kdgD (JFN94_16935).
- 2,5-Dioxopentanoate <=> 2-Oxoglutarate. 2,5-Dioxopentanoate + NADP+ + H2O <=> 2-Oxoglutarate + NADPH + H+ (R00264, EC 1.2.1.3). Catalysed by aldehyde dehydrogenase (NAD+): JFN94_08895, JFN94_12445, JFN94_19945, JFN94_28570.
- 5-Dehydro-4-deoxy-D-glucarate <=> 2-Hydroxy-3-oxopropanoate + Pyruvate. 5-Dehydro-4-deoxy-D-glucarate <=> Pyruvate + 2-Hydroxy-3-oxopropanoate (R02754, EC 4.1.2.20). Catalysed by 2-dehydro-3-deoxyglucarate aldolase: JFN94_15940.
- 2-Hydroxy-3-oxopropanoate + Pyruvate <=> 2-Dehydro-3-deoxy-D-glucarate (R03277, EC 4.1.2.20). Catalysed by 2-dehydro-3-deoxyglucarate aldolase: JFN94_15940.
- D-Galactaro-1,5-lactone <=> D-Galactaro-1,4-lactone (R10846, EC 5.4.1.4). Catalysed by D-galactarolactone isomerase: JFN94_26560.
- 3-Dehydro-L-gulonate <=> (4R,5S)-4,5,6-Trihydroxy-2,3-dioxohexanoate. 3-Dehydro-L-gulonate + NAD+ <=> (4R,5S)-4,5,6-Trihydroxy-2,3-dioxohexanoate + NADH + H+ (R02637, EC 1.1.1.130). Catalysed by 3-dehydro-L-gulonate 2-dehydrogenase: yiaK (JFN94_16455).
- 3-Dehydro-L-gulonate <=> (4R,5S)-4,5,6-Trihydroxy-2,3-dioxohexanoate. 3-Dehydro-L-gulonate + NADP+ <=> (4R,5S)-4,5,6-Trihydroxy-2,3-dioxohexanoate + NADPH + H+ (R02639, EC 1.1.1.130). Catalysed by 3-dehydro-L-gulonate 2-dehydrogenase: yiaK.
- D-Galactarate <=> 5-Dehydro-4-deoxy-D-glucarate. D-Galactarate <=> 5-Dehydro-4-deoxy-D-glucarate + H2O (R05608, EC 4.2.1.42). Catalysed by galactarate dehydratase: garD (JFN94_16930).

The pathway described above: Ascorbate and aldarate metabolism - Burkholderia anthina
KEGG pathway bann00053
Class: Metabolism > Carbohydrate metabolism
